Organism: Magnolia biondii
Source: MapMan bin assignment (PLAZA 5.0)

Genes assigned to this bin (42):
MBI02_g05003_MAGBIO, MBI02_g45818_MAGBIO, MBI02_g45819_MAGBIO, MBI04_g08951_MAGBIO, MBI04_g08952_MAGBIO, MBI04_g23328_MAGBIO, MBI04_g27240_MAGBIO, MBI05_g07112_MAGBIO, MBI05_g07113_MAGBIO, MBI05_g07114_MAGBIO, MBI05_g17910_MAGBIO, MBI05_g17911_MAGBIO, MBI05_g18274_MAGBIO, MBI05_g18276_MAGBIO, MBI05_g20939_MAGBIO, MBI05_g21953_MAGBIO, MBI05_g26197_MAGBIO, MBI05_g35636_MAGBIO, MBI05_g38903_MAGBIO, MBI05_g43914_MAGBIO, MBI05_g44184_MAGBIO, MBI06_g05820_MAGBIO, MBI06_g25040_MAGBIO, MBI06_g36219_MAGBIO, MBI07_g30181_MAGBIO,
MBI14_g03510_MAGBIO, MBI14_g08015_MAGBIO, MBI14_g08016_MAGBIO, MBI14_g08017_MAGBIO, MBI14_g08851_MAGBIO, MBI14_g11693_MAGBIO, MBI14_g11694_MAGBIO, MBI14_g37365_MAGBIO, MBI14_g43070_MAGBIO, MBI14_g43071_MAGBIO, MBI14_g44369_MAGBIO, MBI15_g03897_MAGBIO, MBI15_g17818_MAGBIO, MBI16_g07277_MAGBIO, MBI16_g12299_MAGBIO, MBI16_g12302_MAGBIO, MBI17_g44066_MAGBIO

MapMan bin: Protein modification > phosphorylation > TKL protein kinase superfamily > protein kinase (L-lectin)
Identifier: 18.4.1.19
Parent bin: Protein modification > phosphorylation > TKL protein kinase superfamily
